# Protein modification > phosphorylation > protein serine/threonine phosphatase superfamily > PPM/PP2C Mn/Mg-dependent phosphatase families > clade C phosphatase

Organism: Daucus carota
Source: MapMan bin assignment (PLAZA 5.0)

Genes assigned to this bin (9):
- DCAR_005611
- DCAR_008286
- DCAR_009232
- DCAR_014848
- DCAR_017862
- DCAR_018239
- DCAR_018907
- DCAR_024566
- DCAR_027079

Identifier: 18.4.25.2.3
Parent bin: Protein modification > phosphorylation > protein serine/threonine phosphatase superfamily > PPM/PP2C Mn/Mg-dependent phosphatase families
